Protein lipoylation via endogenous pathway in Robbsia andropogonis

Class: Protein modification. Proteins placed by automatic annotation (unreviewed entries).

Sub-pathway: protein N(6)-(lipoyl)lysine from octanoyl-[acyl-carrier-protein]
Step 1 of 2: lipoyl(octanoyl) transferase (EC 2.3.1.181). Genes: lipB (WM40_05235, A0A0F5K2K3)
  octanoyl-[ACP] + L-lysyl-[protein] = N(6)-octanoyl-L-lysyl-[protein] + holo-[ACP] + H(+) [RHEA:17665]
Step 2 of 2: lipoyl synthase (EC 2.8.1.8). Genes: lipA (WM40_05230, A0A0F5K326)
  [[Fe-S] cluster scaffold protein carrying a second [4Fe-4S](2+) cluster] + N(6)-octanoyl-L-lysyl-[protein] + 2 oxidized [2Fe-2S]-[ferredoxin] + 2 S-adenosyl-L-methionine + 4 H(+) = [[Fe-S] cluster scaffold protein] + N(6)-[(R)-dihydrolipoyl]-L-lysyl-[protein] + 4 Fe(3+) + 2 hydrogen sulfide + 2 5'-deoxyadenosine + 2 L-methionine + 2 reduced [2Fe-2S]-[ferredoxin] [RHEA:16585]
